Detoxification

Organism: Setaria italica
Source: Plant Reactome R-SIT-9613003

Inferred computationally, by protein orthology, from the curated rice pathway; names of forms and residue numbers follow that pathway's proteins.

Part of: Metabolism and regulation
Contains the pathways:
- Reactive oxygen species (ROS) homeostasis

Participating genes (sub-pathways included) (14): LOC101752963, LOC101753441, LOC101753722, LOC101754996, LOC101755700, LOC101755919, LOC101756207, LOC101756329, LOC101756919, LOC101760004, LOC101760523, LOC101769369, LOC101775787, LOC101783048
Oryza sativa Japonica Group genes: CPK13, CPK5, RBOHE, RBOHF